L-proline biosynthesis in Robiginitalea myxolifaciens

Class: Amino-acid biosynthesis. Proteins placed by automatic annotation (unreviewed entries).

Sub-pathway: L-proline from L-glutamate 5-semialdehyde
Step 1 of 1: pyrroline-5-carboxylate reductase (EC 1.5.1.2). Genes: proC (SAMN04490243_1470, A0A1I6GAC9)
  L-proline + NADP(+) = (S)-1-pyrroline-5-carboxylate + NADPH + 2 H(+) [RHEA:14109]
  L-proline + NAD(+) = (S)-1-pyrroline-5-carboxylate + NADH + 2 H(+) [RHEA:14105]

Not placed at a step:
Other members. Genes: SAMN04490243_1634 (A0A1I6GRF2)
